Hydrolases: acting on carbon-nitrogen bonds, other than peptide bonds (EC 3.5) in the metabolic network rhea_PSEPK of Pseudomonas putida (strain ATCC 47054 / DSM 6125 / CFBP 8728 / NCIMB 11950 / KT2440)

- L-glutamine + H2O <=> NH4(+) + L-glutamate [generic compartment 1]. Genes: PP_2453 or PP_4724 or PP_0290 or PP_1610. EC 3.5.1.2, 6.3.4.2, 6.3.5.5, 3.5.1.38
- N-formylmaleamate deformylase: H(+) + formate + maleamate <=> N-formylmaleamate + H2O [generic compartment 1]. Genes: PP_3943. EC 3.5.1.106
- N-succinylarginine dihydrolase: N(2)-succinyl-L-ornithine + CO2 + 2 NH4(+) <=> N(2)-succinyl-L-arginine + 2 H(+) + 2 H2O [generic compartment 1]. Genes: PP_4477. EC 3.5.3.23
- succinyl-diaminopimelate desuccinylase: succinate + (2S,6S)-2,6-diaminopimelate <=> N-succinyl-(2S,6S)-2,6-diaminopimelate + H2O [generic compartment 1]. Genes: PP1525. EC 3.5.1.18
- succinylglutamate desuccinylase: N-succinyl-L-glutamate + H2O <=> succinate + L-glutamate [generic compartment 1]. Genes: PP_4475. EC 3.5.1.96
- maleamate amidohydrolase: maleate + NH4(+) <=> maleamate + H2O [generic compartment 1]. Genes: PP_3941. EC 3.5.1.107
- phosphoribosyl-AMP cyclohydrolase: 1-(5-phospho-beta-D-ribosyl)-5-[(5-phospho-beta-D-ribosylamino)methylideneamino]imidazole-4-carboxamide <=> 1-(5-phospho-beta-D-ribosyl)-5'-AMP + H2O [generic compartment 1]. Genes: PP_5014. EC 3.5.4.19
- adenine deaminase: adenine + H(+) + H2O <=> NH4(+) + hypoxanthine [generic compartment 1]. Genes: PP_0591. EC 3.5.4.2
- arginine deiminase: NH4(+) + L-citrulline <=> L-arginine + H2O [generic compartment 1]. Genes: PP_1001. EC 3.5.3.6
- dCTP deaminase: H(+) + dCTP + H2O <=> dUTP + NH4(+) [generic compartment 1]. Genes: PP_1100. EC 3.5.4.13
- protein-glutamine glutaminase: L-glutaminyl-[protein] + H2O <=> L-glutamyl-[protein] + NH4(+) [generic compartment 1]. Genes: PP_4337 or PP_1493. EC 3.5.1.44
- acyl-homoserine-lactone acylase: an N-acyl-L-homoserine lactone + H2O <=> L-homoserine lactone + a carboxylate [generic compartment 1]. Genes: PP_2901 or PP_1108. EC 3.5.1.97
- peptide deformylase: N-terminal N-formyl-L-methionyl-[peptide] + H2O <=> N-terminal L-methionyl-[peptide] + formate [generic compartment 1]. Genes: PP_0068 or PP_4559. EC 3.5.1.88
- IMP cyclohydrolase: IMP + H2O <=> 5-formamido-1-(5-phospho-D-ribosyl)imidazole-4-carboxamide [generic compartment 1]. Genes: PP_4822. EC 3.5.4.10, 2.1.2.3
- methenyltetrahydrofolate cyclohydrolase: (6R)-10-formyltetrahydrofolate + H(+) <=> (6R)-5,10-methenyltetrahydrofolate + H2O [generic compartment 1]. Genes: PP_1945 or PP_2265. EC 3.5.4.9
- urease: hydrogencarbonate + 2 NH4(+) <=> urea + H(+) + 2 H2O [generic compartment 1]. Genes: PP_2845 or PP_2844 or PP_2843. EC 3.5.1.5
- 5-oxoprolinase (ATP-hydrolyzing): ADP + H(+) + L-glutamate + phosphate <=> ATP + 5-oxo-L-proline + 2 H2O [generic compartment 1]. Genes: PP_2920 or PP_4577. EC 3.5.2.9
- imidazolonepropionase: 4-imidazolone-5-propanoate + H2O <=> N-formimidoyl-L-glutamate [generic compartment 1]. Genes: PP_5030. EC 3.5.2.7
- GTP cyclohydrolase II: GTP + 4 H2O <=> 2,5-diamino-6-hydroxy-4-(5-phosphoribosylamino)-pyrimidine + 3 H(+) + formate + 2 phosphate [generic compartment 1]. Genes: PP_0522. EC 3.5.4.25
- GTP cyclohydrolase I: GTP + H2O <=> 7,8-dihydroneopterin 3'-triphosphate + H(+) + formate [generic compartment 1]. Genes: PP_1823 or PP_2512 or PP_3324. EC 3.5.4.16
- glutamin-(asparagin-)ase: L-asparagine + H2O <=> L-aspartate + NH4(+) [generic compartment 1]. Genes: PP_2453. EC 3.5.1.38
- UDP-3-O-acyl-N-acetylglucosamine deacetylase: a UDP-3-O-[(3R)-3-hydroxyacyl]-N-acetyl-alpha-D-glucosamine + H2O <=> acetate + a UDP-3-O-[(3R)-3-hydroxyacyl]-alpha-D-glucosamine [generic compartment 1]. Genes: PP_1343. EC 3.5.1.108
- agmatine deiminase: N-carbamoylputrescine + NH4(+) <=> agmatine + H2O [generic compartment 1]. Genes: PP_0266. EC 3.5.3.12
- dihydroorotase: (S)-dihydroorotate + H2O <=> N-carbamoyl-L-aspartate + H(+) [generic compartment 1]. Genes: PP_1086. EC 3.5.2.3
